AGORA2 Bifidobacterium thermophilum RBL67: Lysine metabolism
Organism: Bifidobacterium thermophilum RBL67
9 reactions and 9 genes.

1. 4-hydroxy-tetrahydrodipicolinate synthase
   L-Aspartate 4-semialdehyde + Pyruvate ⇌ 4-hydroxy-tetrahydrodipicolinate + H2O + H+  (cytosol)
   Genes: 1254439.12.469.peg

2. 4-hydroxy-tetrahydrodipicolinate reductase
   4-hydroxy-tetrahydrodipicolinate + H+ + NADH ⇌ H2O + NAD+ + 2,3,4,5-Tetrahydrodipicolinate  (cytosol)
   Genes: 1254439.12.468.peg

3. 2,3,4,5-Tetrahydrodipicolinate conversion to L-2-Amino-6-oxopimelate (spontaneous)
   H2O + H+ + 2,3,4,5-Tetrahydrodipicolinate → L-2-Amino-6-oxopimelate  (cytosol)

4. tetrahydrodipicolinate succinylase, EC 2.3.1.117
   H2O + Succinyl-CoA + 2,3,4,5-Tetrahydrodipicolinate → CoA + N-Succinyl-2-L-amino-6-oxoheptanedioate  (cytosol)
   Genes: 1254439.12.1266.peg

5. succinyldiaminopimelate transaminase, EC 2.6.1.17
   2-Oxoglutarate + N-Succinyl-LL-2,6-diaminoheptanedioate ⇌ L-glutamate + N-Succinyl-2-L-amino-6-oxoheptanedioate  (cytosol)
   Genes: 1254439.12.1456_9.peg or 1254439.12.1753_8.peg

6. Lysine biosynthesis AAA pathway 2/AcetylCoA to Lysine
   N2-Acetyl-L-aminoadipyl-delta-phosphate + NADPH → N2-Acetyl-L-aminoadipate semialdehyde + NADP+ + phosphate  (cytosol)
   Genes: g.31452.CDS.803

7. N-acetyl-L,L-diaminopimelate deacetylase, EC 3.5.1.47
   H2O + N6-Acetyl-LL-2,6-diaminoheptanedioate ⇌ LL-2,6-Diaminoheptanedioate + Acetate  (cytosol)
   Genes: 1254439.12.536_17.peg

8. dihydrodipicolinate reductase (NADPH), EC 1.3.1.26
   2,3-Dihydrodipicolinate + H+ + NADPH → NADP+ + 2,3,4,5-Tetrahydrodipicolinate  (cytosol)
   Genes: g.31452.CDS.459 or g.31452.CDS.459

9. succinyl-diaminopimelate desuccinylase, EC 3.5.1.18
   H2O + N-Succinyl-LL-2,6-diaminoheptanedioate → LL-2,6-Diaminoheptanedioate + Succinate  (cytosol)
   Genes: 1254439.12.1527.peg

Genes: 1254439.12.468.peg, 1254439.12.469.peg, g.31452.CDS.803, 1254439.12.536_17.peg, g.31452.CDS.459, 1254439.12.1527.peg, 1254439.12.1456_9.peg, 1254439.12.1753_8.peg, 1254439.12.1266.peg